EMBL GEMs Streptomyces clavuligerus F613 1: Glycerolipid metabolism
Organism: Streptomyces clavuligerus F613 1
3 reactions and 6 genes.
The model file names no subsystems; reactions are grouped by the subsystem or pathway that their identifiers have in BiGG, VMH, KEGG or MetaCyc, so a group may be only a fragment of its pathway.

1. Alcohol dehydrogenase  glycerol  NADP, EC 1.1.1.72
   D-Glyceraldehyde + H+ + NADPH => Glycerol + NADP+  (cytosol)
   Genes: CRV15_RS23755 or CRV15_RS06405

2. Dihydroxyacetone kinase, EC 2.7.1.29
   ATP + Dihydroxyacetone => ADP + Dihydroxyacetone phosphate + H+  (cytosol)
   Genes: WP_003959732.1

3. D-Glyceraldehyde dehydrogenase, EC 1.2.1.3
   D-Glyceraldehyde + H2O + NAD+ => (R)-Glycerate + 2 H+ + NADH  (cytosol)
   Genes: CRV15_RS16335 or exaC or WP_065757233.1